microRNA family: miR-99/100 (seed ACCCGUA)
Species: Pan troglodytes
Database: TargetScanHuman 8.0
Description: Members: ptr-miR-100 AACCCGUAGAUCCGAACUUGUG; ptr-miR-99a AACCCGUAGAUCCGAUCUUGUG; ptr-miR-99b CACCCGUAGAACCGACCUUGCG
Method: default predictions from seed matches in 3' UTRs; a lower score predicts stronger repression; sites lie in this species' sequence aligned to the human 3' UTR, and genes are matched by the human symbol

Cumulative weighted context++ score -0.4 or lower (28):
BAZ2A, NTRK3, TRIB2, FKBP5, RASGRP3, HS3ST2, TRIB1, AP1AR, LRRC8B, HS3ST3B1, CTDSPL, GRHL1, MTOR, NR6A1, RAVER2, HOXA1, KBTBD8, ST6GALNAC4, SMARCA5, PPP3CA, FZD8, CLDN11, HES7, FGFR3, TTC39A,
CDC50A, EPDR1, GMPS

Score from -0.4 to -0.2 (23):
- CDYL2 (chromodomain Y like 2)
- CEP85 (centrosomal protein 85)
- CYP26B1 (cytochrome P450 family 26 subfamily B member 1)
- DENND2B (DENN domain containing 2B)
- DESI2 (desumoylating isopeptidase 2)
- ETV3 (ETS variant transcription factor 3)
- IGF1R (insulin like growth factor 1 receptor)
- INSM1 (INSM transcriptional repressor 1)
- KDM6B (lysine demethylase 6B)
- MBNL1 (muscleblind like splicing regulator 1)
- MTMR3 (myotubularin related protein 3)
- NIPBL (NIPBL cohesin loading factor)
- NXF1 (nuclear RNA export factor 1)
- PI15 (peptidase inhibitor 15)
- PPP1CB (protein phosphatase 1 catalytic subunit beta)
- RRAGD (Ras related GTP binding D)
- SLC44A1 (solute carrier family 44 member 1)
- SMARCD1 (SWI/SNF related, matrix associated, actin dependent regulator of chromatin, subfamily d, member 1)
- TAOK1 (TAO kinase 1)
- TMEM135 (transmembrane protein 135)
- TRIM71 (tripartite motif containing 71)
- ZBTB7A (zinc finger and BTB domain containing 7A)
- ZZEF1 (zinc finger ZZ-type and EF-hand domain containing 1)

Score weaker than -0.2, or not scored (8):
FZD5, AGO2, ICMT, RMND5A, ZNRF2, THAP2, SATB1, BMPR2
